Pathway: Folate transport and metabolism - Nonlabens marinus
KEGG pathway nmf04981
Organism: Nonlabens marinus (Prokaryotes > Bacteria > Bacteroidota > Nonlabens)
The steps and any description are KEGG's general ones. This genome's genes are matched to them by orthology.
Only part of this genome's gene assignments is listed here.
Class: Organismal Systems > Digestive system

Genes:
  NMS_1098: dihydrofolate reductase [K00287; EC 1.5.1.3]
  NMS_0492: thymidylate synthase [K00560; EC 2.1.1.45]
  NMS_2790: glycine hydroxymethyltransferase [K00600; EC 2.1.2.1]
  NMS_0477: 5-formyltetrahydrofolate cyclo-ligase [K01934; EC 6.3.3.2]
